A KEGG organism pathway
Organism: Nocardioides euryhalodurans (Prokaryotes > Bacteria > Actinomycetota > Nocardioides)
The steps and any description are KEGG's general ones. This genome's genes are matched to them by orthology.

[Reaction sequence 1]
Step 1: Tetrahydrofolate <=> 5,10-Methylenetetrahydrofolate. 5,10-Methylenetetrahydrofolate + Glycine + H2O <=> Tetrahydrofolate + L-Serine (R00945, EC 2.1.2.1). Catalysed by glycine hydroxymethyltransferase: EXE57_03390.
Step 2: 5,10-Methylenetetrahydrofolate <=> 5,10-Methenyltetrahydrofolate. 5,10-Methylenetetrahydrofolate + NADP+ <=> 5,10-Methenyltetrahydrofolate + NADPH (R01220, EC 1.5.1.5). Catalysed by methylenetetrahydrofolate dehydrogenase (NADP+) / methenyltetrahydrofolate cyclohydrolase: EXE57_07290.
Step 3: 5,10-Methenyltetrahydrofolate <=> 10-Formyltetrahydrofolate. 5,10-Methenyltetrahydrofolate + H2O <=> 10-Formyltetrahydrofolate + H+ (R01655, EC 3.5.4.9). Catalysed by methylenetetrahydrofolate dehydrogenase (NADP+) / methenyltetrahydrofolate cyclohydrolase: EXE57_07290.
Step 4: 10-Formyltetrahydrofolate <=> Tetrahydrofolate. Tetrahydrofolate + Formate + ATP <=> ADP + Orthophosphate + 10-Formyltetrahydrofolate (R00943, EC 6.3.4.3). Catalysed by formate--tetrahydrofolate ligase: EXE57_07195.

[Reaction sequence 2]
Step 1: L-Methionine => S-Adenosyl-L-methionine. Orthophosphate + Diphosphate + S-Adenosyl-L-methionine <=> ATP + L-Methionine + H2O (R00177, EC 2.5.1.6). Catalysed by S-adenosylmethionine synthetase: EXE57_02925.
Step 2: S-Adenosyl-L-methionine => S-Adenosyl-L-homocysteine. S-Adenosyl-L-methionine + DNA cytosine <=> S-Adenosyl-L-homocysteine + 5-Methylcytosine in DNA (R04858, EC 2.1.1.37). Catalysed by DNA (cytosine-5)-methyltransferase 1: EXE57_16815.
Step 3: S-Adenosyl-L-homocysteine => L-Homocysteine. S-Adenosyl-L-homocysteine + H2O <=> Adenosine + L-Homocysteine (R00192, EC 3.13.2.1). Catalysed by adenosylhomocysteinase: EXE57_06500.
Step 4: L-Serine + L-Homocysteine => L-Cystathionine. L-Serine + L-Homocysteine <=> L-Cystathionine + H2O (R01290, EC 4.2.1.22). Catalysed by cystathionine beta-synthase: EXE57_07615.

[Reaction sequence 3]
Step 1: Choline => Betaine aldehyde. Choline + Acceptor <=> Betaine aldehyde + Reduced acceptor (R01025, EC 1.1.99.1). Catalysed by choline dehydrogenase: betA (EXE57_17395).
Step 2: Betaine aldehyde => Betaine. Betaine aldehyde + NAD+ + H2O <=> Betaine + NADH + 2 H+ (R02565, EC 1.2.1.8). Catalysed by betaine-aldehyde dehydrogenase: EXE57_17390, EXE57_18855. Alternatively: Betaine aldehyde + NADP+ + H2O <=> Betaine + NADPH + 2 H+ (R02566, EC 1.2.1.8). Catalysed by betaine-aldehyde dehydrogenase: EXE57_17390, EXE57_18855.

[Further reactions]
5-Methyltetrahydrofolate <=> Tetrahydrofolate. 5-Methyltetrahydrofolate + L-Homocysteine <=> Tetrahydrofolate + L-Methionine (R00946, EC 2.1.1.13). Catalysed by 5-methyltetrahydrofolate--homocysteine methyltransferase: metH (EXE57_01810).
Tetrahydrofolate <=> 5,10-Methylenetetrahydrofolate. [Protein]-S8-aminomethyldihydrolipoyllysine + Tetrahydrofolate <=> Dihydrolipoylprotein + 5,10-Methylenetetrahydrofolate + Ammonia (R04125, EC 2.1.2.10). Catalysed by glycine cleavage system T protein (aminomethyltransferase): gcvT (EXE57_03660).
5,10-Methylenetetrahydrofolate <=> Dihydrofolate. dUMP + 5,10-Methylenetetrahydrofolate <=> Dihydrofolate + dTMP (R02101, EC 2.1.1.45). Catalysed by thymidylate synthase: EXE57_03640.
Dihydrofolate <=> Tetrahydrofolate. Tetrahydrofolate + NAD+ <=> Dihydrofolate + NADH + H+ (R00936, EC 1.5.1.3). Catalysed by dihydrofolate reductase: EXE57_03635.
Dihydrofolate <=> Tetrahydrofolate. Tetrahydrofolate + NADP+ <=> Dihydrofolate + NADPH + H+ (R00939, EC 1.5.1.3). Catalysed by dihydrofolate reductase: EXE57_03635.
5,10-Methylenetetrahydrofolate => 5-Methyltetrahydrofolate. 5-Methyltetrahydrofolate + NAD+ <=> 5,10-Methylenetetrahydrofolate + NADH + H+ (R07168, EC 1.5.1.54). Catalysed by methylenetetrahydrofolate reductase (NADH): EXE57_00005, EXE57_07185.
5,10-Methenyltetrahydrofolate => Folinic acid. Folinic acid <=> 5,10-Methenyltetrahydrofolate + H2O (R02300, EC 2.1.2.10). Catalysed by glycine cleavage system T protein (aminomethyltransferase): gcvT.
Folinic acid => 5,10-Methenyltetrahydrofolate. ATP + Folinic acid + H+ <=> ADP + Orthophosphate + 5,10-Methenyltetrahydrofolate (R02301, EC 6.3.3.2). Catalysed by 5-formyltetrahydrofolate cyclo-ligase: EXE57_08620.
5,10-Methenyltetrahydrofolate => Tetrahydrofolate. 5'-Phosphoribosylglycinamide + 5,10-Methenyltetrahydrofolate + H2O <=> 5'-Phosphoribosyl-N-formylglycinamide + Tetrahydrofolate (R04326, EC 2.1.2.2). Catalysed by phosphoribosylglycinamide formyltransferase 1: EXE57_07300.
10-Formyltetrahydrofolate <=> Tetrahydrofolate. 10-Formyltetrahydrofolate + 5'-Phosphoribosylglycinamide <=> Tetrahydrofolate + 5'-Phosphoribosyl-N-formylglycinamide (R04325, EC 2.1.2.2). Catalysed by phosphoribosylglycinamide formyltransferase 1: EXE57_07300.
10-Formyltetrahydrofolate <=> Tetrahydrofolate. 10-Formyltetrahydrofolate + 1-(5'-Phosphoribosyl)-5-amino-4-imidazolecarboxamide <=> Tetrahydrofolate + 1-(5'-Phosphoribosyl)-5-formamido-4-imidazolecarboxamide (R04560, EC 2.1.2.3). Catalysed by phosphoribosylaminoimidazolecarboxamide formyltransferase / IMP cyclohydrolase: purH (EXE57_07295).
L-Homocysteine => L-Methionine. S-Methyl-L-methionine + L-Homocysteine <=> 2 L-Methionine (R11063, EC 2.1.1.10). Catalysed by homocysteine S-methyltransferase: mmuM (EXE57_06510).
Folate => Tetrahydrofolate. Tetrahydrofolate + 2 NAD+ <=> Folate + 2 NADH + 2 H+ (R00937, EC 1.5.1.3). Catalysed by dihydrofolate reductase: EXE57_03635.
Folate => Tetrahydrofolate. Tetrahydrofolate + 2 NADP+ <=> Folate + 2 NADPH + 2 H+ (R00940, EC 1.5.1.3). Catalysed by dihydrofolate reductase: EXE57_03635.
Folate <=> Dihydrofolate. Dihydrofolate + NAD+ <=> Folate + NADH + H+ (R02235, EC 1.5.1.3). Catalysed by dihydrofolate reductase: EXE57_03635.
Folate <=> Dihydrofolate. Dihydrofolate + NADP+ <=> Folate + NADPH + H+ (R02236, EC 1.5.1.3). Catalysed by dihydrofolate reductase: EXE57_03635.

[Other genes on the map]
gcvP (EXE57_02330): aminomethyl-transferring glycine dehydrogenase [K00281; EC 1.4.4.2]
lpdA (EXE57_03690): dihydrolipoyl dehydrogenase [K00382; EC 1.8.1.4]
lpdA (EXE57_06980): dihydrolipoyl dehydrogenase [K00382; EC 1.8.1.4]
gcvH (EXE57_02355): glycine cleavage system protein GcvH [K02437]

This pathway is One carbon pool by folate - Nocardioides euryhalodurans.
KEGG pathway noy00670
Class: Metabolism > Metabolism of cofactors and vitamins

[Modules complete in this genome]
Tetrahydrofolate biosynthesis, GTP => THF (M00126)
Methionine degradation (M00035)
C1-unit interconversion, prokaryotes (M00140)
Betaine biosynthesis, choline => betaine (M00555)
Glycine cleavage system (M00621)
